Pathway: Sulfur relay system - Flavobacterium sediminilitoris
KEGG pathway fsd04122
Organism: Flavobacterium sediminilitoris (Prokaryotes > Bacteria > Bacteroidota > Flavobacterium)
Derived from the reference map by orthology, which does not show that the pathway is active here.
Class: Genetic Information Processing > Folding, sorting and degradation

Interactions and regulation (reference wiring, genes placed by orthology)
- Key: -> activation, -| inhibition, => induced expression, =| repressed expression, --- binding, -+- dissociation, ..> indirect effect, -/- lost interaction, ... state change.
- LXD69_12675 [iscS] -> LXD69_17765 [TST]
- LXD69_15870 [moaD] --- LXD69_07485 [moeB]/LXD69_15865 [moeZR]
- LXD69_15870 [moaD] -> LXD69_15860 [MOCS2B]
- LXD69_12675 [iscS] -> LXD69_07485 [moeB]/LXD69_15865 [moeZR]

Genes
- LXD69_12675: cysteine desulfurase [K04487; EC 2.8.1.7]
- LXD69_17765: sulfurtransferase [K01011; EC 2.8.1.1, 2.8.1.2]
- mnmA (LXD69_12190): tRNA 2-thiouridine(34) synthase MnmA [K00566; EC 2.8.1.13]
- LXD69_15860: molybdenum cofactor biosynthesis protein MoaE [K03635; EC 2.8.1.12]
- moaA (LXD69_15850): GTP 3',8-cyclase MoaA [K03639; EC 4.1.99.22]
- LXD69_15870: MoaD/ThiS family protein [K03636]
- LXD69_07485: HesA/MoeB/ThiF family protein [K21029; EC 2.7.7.80]
- LXD69_15865: HesA/MoeB/ThiF family protein [K21147; EC 2.7.7.80, 2.7.7.-, 2.8.1.11, 2.8.1.-]
- thiS (LXD69_07520): sulfur carrier protein ThiS [K03154]
